Organism: Brachybacterium paraconglomeratum. Proteins placed by automatic annotation (unreviewed entries).

Other members. Genes: pafA (DS079_05445, A0A3R8QWW3), pup (DS079_05440, A0A426SNA2)

Pathway: proteasomal Pup-dependent pathway (protein degradation) in Brachybacterium paraconglomeratum.
